Organism: Flexivirga aerilata. Proteins placed by automatic annotation (unreviewed entries).

Sub-pathway: L-seryl-tRNA(Sec) from L-serine and tRNA(Sec)
Step 1 of 1: serine--tRNA ligase (EC 6.1.1.11). Genes: serS (HJ588_02855, A0A849AEI1)
  tRNA(Sec) + L-serine + ATP = L-seryl-tRNA(Sec) + AMP + diphosphate + H(+) [RHEA:42580]
  tRNA(Ser) + L-serine + ATP = L-seryl-tRNA(Ser) + AMP + diphosphate + H(+) [RHEA:12292]

Sub-pathway: selenocysteinyl-tRNA(Sec) from L-seryl-tRNA(Sec) (bacterial route)
Step 1 of 1: L-seryl-tRNA(Sec) selenium transferase (EC 2.9.1.1). Genes: selA (HJ588_02150, A0A849ADU0)
  L-seryl-tRNA(Sec) + selenophosphate + H(+) = L-selenocysteinyl-tRNA(Sec) + phosphate [RHEA:22728]

Pathway: selenocysteinyl-tRNA(Sec) biosynthesis (aminoacyl-trna biosynthesis) in Flexivirga aerilata.
